Organism: Dioscorea dumetorum
Source: MapMan bin assignment (PLAZA 5.0)

Genes assigned to this bin (1):
- DDU775G0044

MapMan bin: RNA biosynthesis > RNA polymerase II-dependent transcription > transcription elongation > SPT4-SPT5 transcription elongation complex > component SPT5
Identifier: 15.3.5.3.2
Parent bin: RNA biosynthesis > RNA polymerase II-dependent transcription > transcription elongation > SPT4-SPT5 transcription elongation complex
